A KEGG organism pathway
Organism: Psychroflexus torquis (Prokaryotes > Bacteria > Bacteroidota > Psychroflexus)
Projected from a reference pathway through KEGG orthologs, so not all of it need apply to this organism.

Reactions:
L-Asparagine => L-Aspartate. L-Asparagine + H2O <=> L-Aspartate + Ammonia (R00485, EC 3.5.1.1). Catalysed by L-asparaginase: P700755_002449; L-asparaginase / beta-aspartyl-peptidase: P700755_001535.
3-Cyano-L-alanine => gamma-Glutamyl-beta-cyanoalanine. 3-Cyano-L-alanine + L-Glutamate <=> gamma-Glutamyl-beta-cyanoalanine + H2O (R03970, EC 2.3.2.2). Catalysed by gamma-glutamyltranspeptidase / glutathione hydrolase: P700755_000241, P700755_001566.
3-Aminopropiononitrile => gamma-Glutamyl-beta-aminopropiononitrile. 3-Aminopropiononitrile + L-Glutamate <=> gamma-Glutamyl-beta-aminopropiononitrile + H2O (R03971, EC 2.3.2.2). Catalysed by gamma-glutamyltranspeptidase / glutathione hydrolase: P700755_000241, P700755_001566.
Dhurrin => (S)-4-Hydroxymandelonitrile. Dhurrin + H2O <=> (S)-4-Hydroxymandelonitrile + beta-D-Glucose (R10035, EC 3.2.1.21). Catalysed by beta-glucosidase: P700755_001556.
Glycine <=> L-Serine. 5,10-Methylenetetrahydrofolate + Glycine + H2O <=> Tetrahydrofolate + L-Serine (R00945, EC 2.1.2.1). Catalysed by glycine hydroxymethyltransferase: P700755_000499.
Prunasin => Mandelonitrile. Prunasin + H2O <=> Mandelonitrile + D-Glucose (R02558, EC 3.2.1.21). Catalysed by beta-glucosidase: P700755_001556.
Amygdalin => Prunasin. Prunasin + D-Glucose <=> Amygdalin + H2O (R02985, EC 3.2.1.21). Catalysed by beta-glucosidase: P700755_001556.
Lotaustralin => (2R)-2-Hydroxy-2-methylbutanenitrile. Lotaustralin + H2O <=> (2R)-2-Hydroxy-2-methylbutanenitrile + beta-D-Glucose (R10039, EC 3.2.1.21). Catalysed by beta-glucosidase: P700755_001556.
Linamarin => Acetone cyanohydrin. Linamarin + H2O <=> Acetone cyanohydrin + beta-D-Glucose (R10040, EC 3.2.1.21). Catalysed by beta-glucosidase: P700755_001556.

Name of this pathway: Cyanoamino acid metabolism - Psychroflexus torquis
KEGG pathway ptq00460
Class: Metabolism > Metabolism of other amino acids
